Organism: Triticum dicoccoides
Source: MapMan bin assignment (PLAZA 5.0)

Subgroup 1 (2):
- TRIDC7BG060970
- TRIDC7AG067090

Subgroup 2 (7):
TRIDC3BG053830, LOC119283887, LOC119314283, TRIDC3AG047640, LOC119308568, TRIDC2AG023190, TRIDC2BG027370

Subgroup 3 (77):
- LOC119267134 (F-box protein At4g35930-like)
- LOC119268032 (F-box protein At2g32560-like)
- LOC119268549 (F-box/kelch-repeat protein At3g61590-like)
- LOC119269323 (F-box protein At2g26850-like)
- LOC119269350 (F-box protein At4g18380-like)
- LOC119269956 (F-box protein SKP2A-like)
- LOC119273505 (F-box protein FBW2-like)
- LOC119275897 (F-box protein At2g32560-like)
- LOC119276447 (F-box/kelch-repeat protein At3g61590-like)
- LOC119277325 (F-box protein At2g41170-like)
- LOC119277349 (F-box protein At4g18380-like)
- LOC119277966 (F-box protein SKP2A-like)
- LOC119280222 (F-box protein SKP2A-like)
- LOC119282441 (F-box protein FBW2-like)
- LOC119285009 (transcription factor bHLH78-like)
- LOC119291915 (F-box/LRR-repeat protein 10-like)
- LOC119301081 (F-box protein At1g47056-like)
- LOC119307440 (F-box/LRR-repeat protein 17-like)
- LOC119308604 (F-box protein At1g47056-like)
- LOC119317945 (F-box protein FBW2-like)
- LOC119319510 (F-box/kelch-repeat protein SKIP4-like)
- LOC119320004 (F-box protein SKIP1-like)
- LOC119326612 (F-box protein FBW2-like)
- LOC119328238 (uncharacterized LOC119328238)
- LOC119329393 (F-box protein SKIP31-like)
- LOC119329428 (F-box protein FBW2-like)
- LOC119329655 (F-box protein At-B-like)
- LOC119331819 (F-box protein At4g35930-like)
- LOC119337465 (F-box protein At5g67140-like)
- LOC119337467 (F-box protein At-B-like)
- LOC119337498 (F-box protein FBW2-like)
- LOC119344814 (F-box protein SKP2A-like)
- LOC119348758 (F-box protein At5g46170-like)
- LOC119354146 (F-box protein At1g61340-like)
- LOC119355293 (F-box protein FBW2-like)
- LOC119362232 (F-box protein SKIP1-like)
- LOC119364299 (F-box protein 7-like)
- LOC119364427 (F-box protein FBW2-like)
- LOC119364529 (F-box protein At5g39250-like)
- TRIDC1AG045730
- TRIDC1AG048900
- TRIDC1AG051040
- TRIDC1AG064550
- TRIDC1BG055580
- TRIDC1BG058070
- TRIDC2AG010750
- TRIDC2AG015900
- TRIDC2AG044010
- TRIDC2AG047870
- TRIDC2AG052100
- TRIDC2AG075380
- TRIDC2BG055440
- TRIDC2BG082480
- TRIDC3AG013340
- TRIDC3AG045130
- TRIDC3AG053540
- TRIDC3BG017810
- TRIDC3BG051110
- TRIDC3BG082600
- TRIDC4AG017680
- TRIDC4AG036600
- TRIDC4BG012980
- TRIDC4BG034680
- TRIDC5AG008940
- TRIDC5AG037390
- TRIDC5AG055340
- TRIDC5AG071590
- TRIDC5BG039470
- TRIDC5BG059360
- TRIDC6AG034130
- TRIDC6BG009900
- TRIDC6BG012980
- TRIDC6BG052320
- TRIDC7AG039400
- TRIDC7BG004260
- TRIDC7BG032900
- TRIDC7BG049360

Subgroup 4 (5):
- TRIDC5BG016190
- TRIDC5AG025200
- TRIDC5AG014220
- TRIDC5BG026390
- TRIDC2BG022870

MapMan bin: Protein homeostasis > ubiquitin-proteasome system > ubiquitin-fold protein conjugation > Cullin-based ubiquitylation complexes > SKP1-CUL1-FBX (SCF) E3 ubiquitin ligase complexes > F-BOX substrate adaptor activities
Identifier: 19.2.2.8.1.4
Parent bin: Protein homeostasis > ubiquitin-proteasome system > ubiquitin-fold protein conjugation > Cullin-based ubiquitylation complexes > SKP1-CUL1-FBX (SCF) E3 ubiquitin ligase complexes
Child terms with annotated genes: Protein homeostasis > ubiquitin-proteasome system > ubiquitin-fold protein conjugation > Cullin-based ubiquitylation complexes > SKP1-CUL1-FBX (SCF) E3 ubiquitin ligase complexes > F-BOX substrate adaptor activities > substrate adaptor (UFO) (2); Protein homeostasis > ubiquitin-proteasome system > ubiquitin-fold protein conjugation > Cullin-based ubiquitylation complexes > SKP1-CUL1-FBX (SCF) E3 ubiquitin ligase complexes > F-BOX substrate adaptor activities > substrate adaptor (EDL) (7); Protein homeostasis > ubiquitin-proteasome system > ubiquitin-fold protein conjugation > Cullin-based ubiquitylation complexes > SKP1-CUL1-FBX (SCF) E3 ubiquitin ligase complexes > F-BOX substrate adaptor activities > substrate adaptor (FBX) (77); Protein homeostasis > ubiquitin-proteasome system > ubiquitin-fold protein conjugation > Cullin-based ubiquitylation complexes > SKP1-CUL1-FBX (SCF) E3 ubiquitin ligase complexes > F-BOX substrate adaptor activities > substrate adaptor (RAE-like) (5)
